AMP biosynthesis via salvage pathway in Comamonas serinivorans

Class: Purine metabolism. Proteins placed by automatic annotation (unreviewed entries).

Sub-pathway: AMP from ADP
Step 1 of 1: adenylate kinase (EC 2.7.4.3). Genes: adk (CCO03_12220, A0A1Y0EPF1)
  AMP + ATP = 2 ADP [RHEA:12973]

Sub-pathway: AMP from adenine
Step 1 of 1: adenine phosphoribosyltransferase (EC 2.4.2.7). Genes: apt (CCO03_00165, A0A1Y0EI91)
  AMP + diphosphate = 5-phospho-alpha-D-ribose 1-diphosphate + adenine [RHEA:16609]
